XMP biosynthesis via de novo pathway in Phocaeicola coprophilus DSM 18228 = JCM 13818

Class: Purine metabolism. Proteins placed by automatic annotation (unreviewed entries).

Sub-pathway: XMP from IMP
Step 1 of 1: IMP dehydrogenase (EC 1.1.1.205). Genes: guaB (BACCOPRO_02723, S0FE84)
  IMP + NAD(+) + H2O = XMP + NADH + H(+) [RHEA:11708]
